Pathway: DNA replication - Pseudoalteromonas piscicida
KEGG pathway ppis03030
Organism: Pseudoalteromonas piscicida (Prokaryotes > Bacteria > other Gammaproteobacteria > Pseudoalteromonas)
The steps and any description are KEGG's general ones. This genome's genes are matched to them by orthology.
Class: Genetic Information Processing > Replication and repair

Genes
B1L02_02020: DNA polymerase III subunit epsilon [K02342; EC 2.7.7.7]
B1L02_04710: DNA polymerase III subunit epsilon [K02342; EC 2.7.7.7]
B1L02_09270: DNA polymerase III subunit epsilon [K02342; EC 2.7.7.7]
B1L02_05565: DNA polymerase III subunit alpha [K02337; EC 2.7.7.7]
B1L02_10520: AAA family ATPase [K02343; EC 2.7.7.7]
holB (B1L02_08945): DNA polymerase III subunit delta' [K02341; EC 2.7.7.7]
holA (B1L02_03695): DNA polymerase III subunit delta [K02340; EC 2.7.7.7]
B1L02_00010: DNA polymerase III subunit beta [K02338; EC 2.7.7.7]
B1L02_15310: replicative DNA helicase [K02314; EC 5.6.2.3]
B1L02_16045: DNA primase [K02316; EC 2.7.7.101]
B1L02_17125: single-stranded DNA-binding protein [K03111]
B1L02_04705: ribonuclease HI [K03469; EC 3.1.26.4]
B1L02_05560: ribonuclease HII [K03470; EC 3.1.26.4]
B1L02_01360: DNA polymerase I [K02335; EC 2.7.7.7]
B1L02_02210: DNA ligase (NAD(+)) LigA [K01972; EC 6.5.1.2]
